Organism: Solanum lycopersicum

Inferred computationally, by protein orthology, from the curated rice pathway; names of forms and residue numbers follow that pathway's proteins.

Steps, following the curated links (steps without a link are placed after those that make their inputs):

Step 1. Tryptophan aminotransferase
2OG + L-Trp => L-Glu + indole-3-pyruvate
Compartment: cytosol
Enzyme or catalyst: Homologues of Tryptophan aminotransferase (LOC_OS05G07720.1), L-tryptophan:2-oxoglutarate transaminase activity (EC 2.6.1.27)
Where:
  2OG = 2-oxoglutarate(2-)
  L-Trp = L-tryptophan zwitterion
  L-Glu = L-glutamate(1-)
  indole-3-pyruvate = 3-(indol-3-yl)pyruvic acid
  Homologues of Tryptophan aminotransferase (LOC_OS05G07720.1) = any of LOC101253797, Solyc01g017610.1, LOC101262607, Solyc05g031600.2
Leads to: step 2

Step 2. Indole-3-pyruvate decarboxylase
indole-3-pyruvate => CO2 + indole acetaldehyde
Compartment: cytosol
Enzyme or catalyst: Indole-3-pyruvic acid decarboxylase, indolepyruvate decarboxylase activity (EC 4.1.1.74)
Where:
  indole acetaldehyde = indol-3-ylacetaldehyde
  Indole-3-pyruvic acid decarboxylase = any of Homologues of Indole-3-pyruvic acid decarboxylase (LOC_OS07G49250.1), Homologues of tartronate-semialdehyde synthase
  Homologues of Indole-3-pyruvic acid decarboxylase (LOC_OS07G49250.1) = any of LOC101247173, LOC101256911, LOC101254910
  Homologues of tartronate-semialdehyde synthase = any of LOC101247173, LOC101256911, LOC101254910
Leads to: step 8

Step 3. indole-3-pyruvate+O2+NADPH+H+->indole-3-acetate+CO2+NADP++H2O
indole-3-pyruvate + O2 + NADPH + H+ => IAA + CO2 + NADP+ + H2O
Compartment: cytosol
Where:
  IAA = indole-3-acetic acid

Step 4. Aromatic-L-amino-acid decarboxylase
L-Trp => CO2 + tryptamine
Compartment: cytosol
Enzyme or catalyst: Tryptophan decarboxylase, aromatic-L-amino-acid decarboxylase activity (EC 4.1.1.28)
Where:
  Tryptophan decarboxylase = any of Homologues of Tryptophan decarboxylase (LOC_OS08G04560.1), Homologues of Tryptophan decarboxylase (LOC_OS05G43510.1), Solyc09g064430.3
  Homologues of Tryptophan decarboxylase (LOC_OS08G04560.1) = any of LOC101263431, LOC101251901
  Homologues of Tryptophan decarboxylase (LOC_OS05G43510.1) = any of Solyc03g044120.1, Solyc03g045020.3
Leads to: step 5, step 6
Leads on, in another pathway, to: Strictosidine synthase

Step 5. tryptamine+H2O+O2->ammonia+indole acetaldehyde+H2O2
tryptamine + H2O + O2 => NH3 + indole acetaldehyde + H2O2
Compartment: cytosol
Enzyme or catalyst: Solyc09g090490.2, primary methylamine oxidase activity (EC 1.4.3.21)
Leads to: step 8

Step 6. tryptamine+O2+NADPH->N-hydroxyl-tryptamine+H2O+NADP+
tryptamine + O2 + NADPH + H+ => N-hydroxyl-tryptamine + H2O + NADP+
Compartment: cytosol
Enzyme or catalyst: YUCCA like, oxidoreductase activity, acting on paired donors, with incorporation or reduction of molecular oxygen, NAD(P)H as one donor, and incorporation of one atom of oxygen (EC 1.14.13)
Where:
  YUCCA like = any of FZY, FZY2

Step 7. L-tryptophan+NADPH+O2->indole-3-acetaldoxime+CO2+NADP++H2O
L-Trp + NADPH + H+ + O2 => indole-3-acetaldoxime + CO2 + NADP+ + H2O
Compartment: cytosol
Enzyme or catalyst: Homologues of Tryptophan monooxygenase (LOC_OS04G08828.1), tryptophan N-monooxygenase activity (EC 1.14.14.156)
Where:
  indole-3-acetaldoxime = indol-3-ylacetaldehyde oxime
  Homologues of Tryptophan monooxygenase (LOC_OS04G08828.1) = any of Solyc04g025410.1, LOC101257394, LOC101253063
Leads to: step 8

Step 8. Indole-3-acetaldehyde oxidase
indole acetaldehyde + O2 + H2O => IAA + H2O2
Compartment: cytosol
Enzyme or catalyst: Homologues of Indole-3-acetaldehyde oxidase (LOC_OS07G18120.1), indole-3-acetaldehyde oxidase activity (EC 1.2.3.7)
Where:
  Homologues of Indole-3-acetaldehyde oxidase (LOC_OS07G18120.1) = any of TAO2, Solyc01g009235.1

Step 9. indole-3-acetonitrile+H2O->ammonia+indole-3-acetate
indole-3-acetonitrile + H2O => NH3 + IAA
Compartment: cytosol
Enzyme or catalyst: LOC101266793, nitrilase activity (EC 3.5.5.1)

Genes (21): FZY, FZY2, LOC101247173, LOC101251901, LOC101253063, LOC101253797, LOC101254910, LOC101256911, LOC101257394, LOC101262607, LOC101263431, LOC101266793, Solyc01g009235.1, Solyc01g017610.1, Solyc03g044120.1, Solyc03g045020.3, Solyc04g025410.1, Solyc05g031600.2, Solyc09g064430.3, Solyc09g090490.2, TAO2

These steps make up the pathway: IAA biosynthesis I
Plant Reactome R-SLY-1119486; GO: obsolete indoleacetic acid biosynthetic process via tryptophan (GO:0009848)

Part of: Hormone signaling, transport, and metabolism